Integrated stress response (ISR) signaling pathway - Pseudorhizobium banfieldiae
KEGG pathway rht04156
Organism: Pseudorhizobium banfieldiae (Prokaryotes > Bacteria > Alphaproteobacteria > Pseudorhizobium)
Derived from the reference map by orthology, which does not show that the pathway is active here.
Class: Cellular Processes > Cell growth and death

[Genes]
* NT26_tRNA27: tRNA-Met [K14230]
* NT26_tRNA33: tRNA-Met [K14230]
* NT26_tRNA37: tRNA-Met [K14230]
* NT26_tRNA38: tRNA-Met [K14230]
* NT26_tRNA39: tRNA-Met [K14230]
* dnaK (NT26_4053): Chaperone protein dnaK (Heat shock protein 70) (Heat shock 70 kDa protein) (HSP70) [K04043]
* groEL (NT26_0411): 60 kDa chaperonin (Protein Cpn60) (groEL protein) [K04077; EC 5.6.1.7]
* groL (NT26_2206): 60 kDa chaperonin (Protein Cpn60) (groEL protein) [K04077; EC 5.6.1.7]
* groL (NT26_3676): 60 kDa chaperonin 5 [K04077; EC 5.6.1.7]
* NT26_3429: putative cation transport protein chaC-related [K07232; EC 4.3.2.7]
